Organism: Natronobacterium texcoconense. Proteins placed by automatic annotation (unreviewed entries).

Sub-pathway: L-alanine and anthranilate from L-kynurenine
Step 1 of 1: kynureninase (EC 3.7.1.3). Genes: SAMN04489842_2323 (A0A1H1G979)
  3-hydroxy-L-kynurenine + H2O = 3-hydroxyanthranilate + L-alanine + H(+) [RHEA:25143]
  L-kynurenine + H2O = anthranilate + L-alanine + H(+) [RHEA:16813]

Pathway: L-kynurenine degradation (amino-acid degradation) in Natronobacterium texcoconense.
